Other Amino Acid Metabolism in Methylibium petroleiphilum PM1
Subsystem of EMBL GEMs Methylibium petroleiphilum PM1, a genome-scale metabolic model of Methylibium petroleiphilum PM1. It holds 3 reactions and 6 genes.
The model file names no subsystems; reactions are grouped by the subsystem or pathway that their identifiers have in BiGG, VMH, KEGG or MetaCyc, so a group may be only a fragment of its pathway.

- H2O + Acetamide -> Acetate + Ammonium in the cytosol. Amidase (EC 3.5.1.4), encoded by WP_011831176.1 or WP_011831187.1.
- Choline + NAD+ -> Betaine aldehyde + H+ + NADH in the cytosol. Choline dehydrogenase (EC 1.1.1.1), encoded by WP_011831230.1 or WP_011831376.1 or WP_011831825.1.
- L-Alanine + Reduced glutathione -> Cys-Gly + 5 L Glutamyl L alanine in the cytosol. G glutamyltransferase (EC 2.3.2.2), encoded by WP_011830617.1.